Organism: Spirodela polyrhiza
Source: MapMan bin assignment (PLAZA 5.0)

Genes assigned to this bin (1):
- Spipo27G0014100

MapMan bin: Protein modification > lipidation > glycophosphatidylinositol (GPI) anchor addition > GPI pre-assembly > GPI N-acetylglucosamine transferase complex > component PIG-C
Identifier: 18.3.4.1.1.2
Parent bin: Protein modification > lipidation > glycophosphatidylinositol (GPI) anchor addition > GPI pre-assembly > GPI N-acetylglucosamine transferase complex
